A KEGG organism pathway
Organism: Acetobacter ascendens (Prokaryotes > Bacteria > Alphaproteobacteria > Acetobacter)
Derived from the reference map by orthology, which does not show that the pathway is active here.

Reactions:
  L-Asparaginyl-tRNA(Asn) => L-Aspartyl-tRNA(Asn). L-Asparaginyl-tRNA(Asn) + L-Glutamate + Orthophosphate + ADP <=> L-Aspartyl-tRNA(Asn) + L-Glutamine + ATP + H2O (R04212, EC 6.3.5.6). Catalysed by aspartyl-tRNA(Asn)/glutamyl-tRNA(Gln) amidotransferase subunit A: A4S02_04445, A4S02_08630; aspartyl-tRNA(Asn)/glutamyl-tRNA(Gln) amidotransferase subunit B: gatB (A4S02_13150).
  Glutaminyl-tRNA => L-Glutamyl-tRNA(Gln). Glutaminyl-tRNA + L-Glutamate + Orthophosphate + ADP <=> L-Glutamyl-tRNA(Gln) + L-Glutamine + ATP + H2O (R03905, EC 6.3.5.7). Catalysed by aspartyl-tRNA(Asn)/glutamyl-tRNA(Gln) amidotransferase subunit A: A4S02_04445, A4S02_08630; aspartyl-tRNA(Asn)/glutamyl-tRNA(Gln) amidotransferase subunit B: gatB.
  L-Glutamate => L-Glutamyl-tRNA(Glu). tRNA(Glu) + L-Glutamate + ATP <=> L-Glutamyl-tRNA(Glu) + Diphosphate + AMP (R05578, EC 6.1.1.17). Catalysed by glutamyl-tRNA synthetase: A4S02_01835, A4S02_07730.

Other genes on the map:
  A4S02_05210: tRNA-Ala [K14218]
  A4S02_06220: tRNA-Ala [K14218]
  A4S02_08690: tRNA-Ala [K14218]
  A4S02_09630: tRNA-Ala [K14218]
  A4S02_12215: tRNA-Ala [K14218]
  A4S02_13070: tRNA-Ala [K14218]
  A4S02_13790: tRNA-Ala [K14218]
  A4S02_00385: tRNA-Arg [K14219]
  A4S02_07020: tRNA-Arg [K14219]
  A4S02_08740: tRNA-Arg [K14219]
  A4S02_07915: tRNA-Asn [K14220]
  A4S02_11505: tRNA-Asp [K14221]
  A4S02_04205: tRNA-Cys [K14222]
  A4S02_05550: tRNA-Gln [K14223]
  A4S02_12015: tRNA-Gln [K14223]
  A4S02_00195: tRNA-Glu [K14224]
  A4S02_09315: tRNA-Glu [K14224]
  A4S02_01525: tRNA-Gly [K14225]
  A4S02_12065: tRNA-Gly [K14225]
  A4S02_12775: tRNA-Gly [K14225]
  A4S02_01130: tRNA-His [K14226]
  A4S02_05215: tRNA-Ile [K14227]
  A4S02_06225: tRNA-Ile [K14227]
  A4S02_08695: tRNA-Ile [K14227]
  A4S02_13065: tRNA-Ile [K14227]
  A4S02_13785: tRNA-Ile [K14227]
  A4S02_03535: tRNA-Leu [K14228]
  A4S02_06465: tRNA-Leu [K14228]
  A4S02_08090: tRNA-Leu [K14228]
  A4S02_11635: tRNA-Leu [K14228]
  A4S02_12310: tRNA-Leu [K14228]
  A4S02_12130: tRNA-Lys [K14229]
  A4S02_13700: tRNA-Lys [K14229]
  A4S02_03635: tRNA-Met [K14230]
  A4S02_05195: tRNA-Met [K14230]
  A4S02_06205: tRNA-Met [K14230]
  A4S02_08675: tRNA-Met [K14230]
  A4S02_11485: tRNA-Met [K14230]
  A4S02_13085: tRNA-Met [K14230]
  A4S02_13805: tRNA-Met [K14230]
  A4S02_08140: tRNA-Phe [K14231]
  A4S02_06705: tRNA-Pro [K14232]
  A4S02_07030: tRNA-Pro [K14232]
  A4S02_12175: tRNA-Pro [K14232]
  A4S02_07130: tRNA-Ser [K14233]
  A4S02_07530: tRNA-Ser [K14233]
  A4S02_09195: tRNA-Ser [K14233]
  A4S02_13145: tRNA-Ser [K14233]
  A4S02_11705: tRNA-Thr [K14234]
  A4S02_11840: tRNA-Thr [K14234]
  A4S02_13565: tRNA-Thr [K14234]
  A4S02_12770: tRNA-Trp [K14235]
  A4S02_02225: tRNA-Tyr [K14236]
  A4S02_05630: tRNA-Val [K14237]
  A4S02_06435: tRNA-Val [K14237]
  A4S02_10880: tRNA-Val [K14237]
  gatA (A4S02_13155): aspartyl/glutamyl-tRNA amidotransferase subunit
  A4S02_13160: asparaginyl/glutamyl-tRNA amidotransferase subunit

Name of this pathway: Aminoacyl-tRNA biosynthesis - Acetobacter ascendens
KEGG pathway aasc00970
Class: Genetic Information Processing > Translation
